Pathway: Exopolysaccharide biosynthesis - Luteibacter rhizovicinus DSM 16549
KEGG pathway lrz00543
Organism: Luteibacter rhizovicinus DSM 16549 (Prokaryotes > Bacteria > other Gammaproteobacteria > Luteibacter)
Derived from the reference map by orthology, which does not show that the pathway is active here.
Class: Metabolism > Glycan biosynthesis and metabolism

Extracellular polysaccharides or exopolysaccharides (EPS) are diverse macromolecules synthesized by microorganisms and secreted into the surrounding environment. Major parts of biofilms for bacterial communities are formed by exopolysaccharides, such as colonic acid, alginate, Psl polysaccharide, poly-N-acetyl-glucosamine and vibrio polysaccharide. Other examples of EPSs include amylovoran and stewartan in plant-pathogenic bacteria, as well as industrially used xanthan.

## Genes
  BJI69_16390: poly-beta-1,6 N-acetyl-D-glucosamine synthase [K11936; EC 2.4.1.-]
  BJI69_16410: poly-beta-1,6 N-acetyl-D-glucosamine synthase [K11936; EC 2.4.1.-]
  BJI69_16385: poly-beta-1,6-N-acetyl-D-glucosamine biosynthesis protein PgaD [K11937]
  BJI69_16405: poly-beta-1,6-N-acetyl-D-glucosamine biosynthesis protein PgaD [K11937]
  BJI69_04225: hypothetical protein [K16568]
